TRNA-queuosine biosynthesis in Listeria grandensis FSL F6-0971

Class: tRNA modification. Proteins placed by automatic annotation (unreviewed entries).

Member: preQ1 synthase (EC 1.7.1.13). Genes: queF (PGRAN_14507, W7B046)
  7-aminomethyl-7-carbaguanine + 2 NADP(+) = 7-cyano-7-carbaguanine + 2 NADPH + 3 H(+) [RHEA:13409]
Member: tRNA-guanosine(34) preQ1 transglycosylase (EC 2.4.2.29). Genes: tgt (PGRAN_10448, W7BE52)
  7-aminomethyl-7-carbaguanine + guanosine(34) in tRNA = 7-aminomethyl-7-carbaguanosine(34) in tRNA + guanine [RHEA:24104]
